Acetyl-CoA biosynthesis in Helicobacter equorum

Class: Metabolic intermediate biosynthesis. Proteins placed by automatic annotation (unreviewed entries).

Sub-pathway: acetyl-CoA from acetate
Step 1 of 2: acetate kinase (EC 2.7.2.1). Genes: ackA (CQA54_07585, A0A3D8IN50)
  acetate + ATP = acetyl phosphate + ADP [RHEA:11352]
